# One carbon pool by folate - Pseudoxanthomonas daejeonensis
KEGG pathway pdd00670
Organism: Pseudoxanthomonas daejeonensis (Prokaryotes > Bacteria > other Gammaproteobacteria > Pseudoxanthomonas)
Genes are placed on KEGG's reference pathway by orthology. The organism may not use every step.
Only part of this genome's gene assignments is listed here.
Class: Metabolism > Metabolism of cofactors and vitamins

## Cysteine biosynthesis, homocysteine + serine => cysteine (module M00338, complete in this genome)
Step 1: L-Serine + L-Homocysteine => L-Cystathionine. L-Serine + L-Homocysteine <=> L-Cystathionine + H2O (R01290, EC 4.2.1.22). Catalysed by cystathionine beta-synthase: MNQ95_09650.
Step 2: L-Cystathionine => L-Cysteine. L-Cystathionine + H2O <=> L-Cysteine + Ammonia + 2-Oxobutanoate (R01001, EC 4.4.1.1). Catalysed by cystathionine gamma-lyase: MNQ95_09655.

## Methionine degradation (module M00035, partly present)
Step 1: L-Methionine => S-Adenosyl-L-methionine. Orthophosphate + Diphosphate + S-Adenosyl-L-methionine <=> ATP + L-Methionine + H2O (R00177, EC 2.5.1.6). Catalysed by S-adenosylmethionine synthetase: metK (MNQ95_03460).
Step 2: S-Adenosyl-L-methionine => S-Adenosyl-L-homocysteine. Reaction R04858.
Step 3: S-Adenosyl-L-homocysteine => L-Homocysteine. S-Adenosyl-L-homocysteine + H2O <=> Adenosine + L-Homocysteine (R00192, EC 3.13.2.1). Catalysed by adenosylhomocysteinase: ahcY (MNQ95_03475).
Step 4: L-Serine + L-Homocysteine => L-Cystathionine. Reaction R01290 (MNQ95_09650), as in step 1 of module M00338.

## C1-unit interconversion, prokaryotes (module M00140, partly present)
Step 1: Tetrahydrofolate <=> 5,10-Methylenetetrahydrofolate. 5,10-Methylenetetrahydrofolate + Glycine + H2O <=> Tetrahydrofolate + L-Serine (R00945, EC 2.1.2.1). Catalysed by glycine hydroxymethyltransferase: MNQ95_10000.
Step 2: 5,10-Methylenetetrahydrofolate <=> 5,10-Methenyltetrahydrofolate. 5,10-Methylenetetrahydrofolate + NADP+ <=> 5,10-Methenyltetrahydrofolate + NADPH (R01220, EC 1.5.1.5). Catalysed by methylenetetrahydrofolate dehydrogenase (NADP+) / methenyltetrahydrofolate cyclohydrolase: folD (MNQ95_14985).
Step 3: 5,10-Methenyltetrahydrofolate <=> 10-Formyltetrahydrofolate. 5,10-Methenyltetrahydrofolate + H2O <=> 10-Formyltetrahydrofolate + H+ (R01655, EC 3.5.4.9). Catalysed by methylenetetrahydrofolate dehydrogenase (NADP+) / methenyltetrahydrofolate cyclohydrolase: folD.
Step 4: 10-Formyltetrahydrofolate <=> Tetrahydrofolate. Reaction R00943.

## Further reactions
- 5-Methyltetrahydrofolate <=> Tetrahydrofolate. 5-Methyltetrahydrofolate + L-Homocysteine <=> Tetrahydrofolate + L-Methionine (R00946, EC 2.1.1.13). Catalysed by 5-methyltetrahydrofolate--homocysteine methyltransferase: metH (MNQ95_12960), MNQ95_12965.
- Tetrahydrofolate <=> 5,10-Methylenetetrahydrofolate. [Protein]-S8-aminomethyldihydrolipoyllysine + Tetrahydrofolate <=> Dihydrolipoylprotein + 5,10-Methylenetetrahydrofolate + Ammonia (R04125, EC 2.1.2.10). Catalysed by glycine cleavage system T protein (aminomethyltransferase): gcvT (MNQ95_03390).
- 5,10-Methylenetetrahydrofolate <=> Dihydrofolate. dUMP + 5,10-Methylenetetrahydrofolate <=> Dihydrofolate + dTMP (R02101, EC 2.1.1.45). Catalysed by thymidylate synthase: MNQ95_03210.
- Dihydrofolate <=> Tetrahydrofolate. Tetrahydrofolate + NAD+ <=> Dihydrofolate + NADH + H+ (R00936, EC 1.5.1.3). Catalysed by dihydrofolate reductase: MNQ95_03205.
- Dihydrofolate <=> Tetrahydrofolate. Tetrahydrofolate + NADP+ <=> Dihydrofolate + NADPH + H+ (R00939, EC 1.5.1.3). Catalysed by dihydrofolate reductase: MNQ95_03205.
- 5,10-Methylenetetrahydrofolate => 5-Methyltetrahydrofolate. 5-Methyltetrahydrofolate + NAD+ <=> 5,10-Methylenetetrahydrofolate + NADH + H+ (R07168, EC 1.5.1.54). Catalysed by methylenetetrahydrofolate reductase (NADH): metF (MNQ95_03490).
- 5,10-Methenyltetrahydrofolate => Folinic acid. Folinic acid <=> 5,10-Methenyltetrahydrofolate + H2O (R02300, EC 2.1.2.10). Catalysed by glycine cleavage system T protein (aminomethyltransferase): gcvT.
- Folinic acid => 5,10-Methenyltetrahydrofolate. ATP + Folinic acid + H+ <=> ADP + Orthophosphate + 5,10-Methenyltetrahydrofolate (R02301, EC 6.3.3.2). Catalysed by 5-formyltetrahydrofolate cyclo-ligase: MNQ95_03710.
- 5,10-Methenyltetrahydrofolate => Tetrahydrofolate. 5'-Phosphoribosylglycinamide + 5,10-Methenyltetrahydrofolate + H2O <=> 5'-Phosphoribosyl-N-formylglycinamide + Tetrahydrofolate (R04326, EC 2.1.2.2). Catalysed by phosphoribosylglycinamide formyltransferase 1: purN (MNQ95_12120).
- 10-Formyltetrahydrofolate => Tetrahydrofolate. 10-Formyltetrahydrofolate + H2O <=> Formate + Tetrahydrofolate (R00944, EC 3.5.1.10). Catalysed by formyltetrahydrofolate deformylase: purU (MNQ95_06235).
- 10-Formyltetrahydrofolate <=> Tetrahydrofolate. 10-Formyltetrahydrofolate + 5'-Phosphoribosylglycinamide <=> Tetrahydrofolate + 5'-Phosphoribosyl-N-formylglycinamide (R04325, EC 2.1.2.2). Catalysed by phosphoribosylglycinamide formyltransferase 1: purN.
- 10-Formyltetrahydrofolate <=> Tetrahydrofolate. 10-Formyltetrahydrofolate + 1-(5'-Phosphoribosyl)-5-amino-4-imidazolecarboxamide <=> Tetrahydrofolate + 1-(5'-Phosphoribosyl)-5-formamido-4-imidazolecarboxamide (R04560, EC 2.1.2.3). Catalysed by phosphoribosylaminoimidazolecarboxamide formyltransferase / IMP cyclohydrolase: purH (MNQ95_04110).
- Folate => Tetrahydrofolate. Tetrahydrofolate + 2 NAD+ <=> Folate + 2 NADH + 2 H+ (R00937, EC 1.5.1.3). Catalysed by dihydrofolate reductase: MNQ95_03205.
- Folate => Tetrahydrofolate. Tetrahydrofolate + 2 NADP+ <=> Folate + 2 NADPH + 2 H+ (R00940, EC 1.5.1.3). Catalysed by dihydrofolate reductase: MNQ95_03205.
- Folate <=> Dihydrofolate. Dihydrofolate + NAD+ <=> Folate + NADH + H+ (R02235, EC 1.5.1.3). Catalysed by dihydrofolate reductase: MNQ95_03205.
- Folate <=> Dihydrofolate. Dihydrofolate + NADP+ <=> Folate + NADPH + H+ (R02236, EC 1.5.1.3). Catalysed by dihydrofolate reductase: MNQ95_03205.

## Other genes on the map
- gcvP (MNQ95_01785): aminomethyl-transferring glycine dehydrogenase [K00281; EC 1.4.4.2]
- lpdA (MNQ95_04845): dihydrolipoyl dehydrogenase [K00382; EC 1.8.1.4]
- lpdA (MNQ95_13035): dihydrolipoyl dehydrogenase [K00382; EC 1.8.1.4]
- gcvH (MNQ95_03385): glycine cleavage system H protein [K02437]

## Modules complete in this genome
- Tetrahydrofolate biosynthesis, GTP => THF (M00126)
- Cysteine biosynthesis, homocysteine + serine => cysteine (M00338)
- Glycine cleavage system (M00621)
